Tetrahydrofolate biosynthesis in Cyprinus carpio

Class: Cofactor biosynthesis. Proteins placed by automatic annotation (unreviewed entries).

Sub-pathway: 5,6,7,8-tetrahydrofolate from 7,8-dihydrofolate
Step 1 of 1: dihydrofolate reductase (EC 1.5.1.3). Genes: ENSCCRG00010034174.1 (A0A8C1R0G8)
  (6S)-5,6,7,8-tetrahydrofolate + NADP(+) = 7,8-dihydrofolate + NADPH + H(+) [RHEA:15009]
